Ether lipid metabolism - Flavobacterium arcticum
KEGG pathway fat00565
Organism: Flavobacterium arcticum (Prokaryotes > Bacteria > Bacteroidota > Flavobacterium)
Derived from the reference map by orthology, which does not show that the pathway is active here.
Class: Metabolism > Lipid metabolism

[Reactions]
- O-1-Alk-1-enyl-2-acyl-sn-glycero-3-phosphoethanolamine => 1-(1-Alkenyl)-sn-glycero-3-phosphoethanolamine. O-1-Alk-1-enyl-2-acyl-sn-glycero-3-phosphoethanolamine + H2O <=> 1-(1-Alkenyl)-sn-glycero-3-phosphoethanolamine + Carboxylate (R07379, EC 3.1.1.4). Catalysed by phospholipase A1/A2: DVK85_11215.
- 1-Radyl-2-acyl-sn-glycero-3-phosphocholine => 1-Organyl-2-lyso-sn-glycero-3-phosphocholine. 1-Radyl-2-acyl-sn-glycero-3-phosphocholine + H2O <=> 1-Organyl-2-lyso-sn-glycero-3-phosphocholine + Carboxylate (R07387, EC 3.1.1.4). Catalysed by phospholipase A1/A2: DVK85_11215.
